Organism: Frigoriglobus tundricola. Proteins placed by automatic annotation (unreviewed entries).

Member: molybdopterin adenylyltransferase (EC 2.7.7.75). Genes: FTUN_0302 (A0A6M5YFK5)
  molybdopterin + ATP + H(+) = adenylyl-molybdopterin + diphosphate [RHEA:31331]
Member: molybdopterin molybdotransferase (EC 2.10.1.1). Genes: FTUN_1815 (A0A6M5YJZ6), FTUN_4479 (A0A6M5YST1)
  adenylyl-molybdopterin + molybdate = Mo-molybdopterin + AMP + H(+) [RHEA:35047]
Member: GTP 3',8-cyclase (EC 4.1.99.22). Genes: moaA (FTUN_3700, A0A6M5YRT9)
  GTP + AH2 + S-adenosyl-L-methionine = (8S)-3',8-cyclo-7,8-dihydroguanosine 5'-triphosphate + 5'-deoxyadenosine + L-methionine + A + H(+) [RHEA:49576]
Member: cyclic pyranopterin monophosphate synthase (EC 4.6.1.17). Genes: moaC (FTUN_3099, A0A6M5YN61)
  (8S)-3',8-cyclo-7,8-dihydroguanosine 5'-triphosphate = cyclic pyranopterin phosphate + diphosphate [RHEA:49580]
Other members. Genes: FTUN_3696 (A0A6M5YRS8)

Pathway: molybdopterin biosynthesis (cofactor biosynthesis) in Frigoriglobus tundricola.
